OR4D2: predicted functional interactions
Reactome functional interaction network. Organism: Homo sapiens.

- OR4D2 has a predicted functional interaction (classifier score) with OR4A15 (0.94).